Organism: Vagococcus fluvialis bH819. Proteins placed by automatic annotation (unreviewed entries).

Sub-pathway: D-ribose 5-phosphate from beta-D-ribopyranose
Step 1 of 2: D-ribose pyranase (EC 5.4.99.62). Genes: rbsD (FM121_01645, A0A1X6WKI7)
  beta-D-ribopyranose = beta-D-ribofuranose [RHEA:25432]
Step 2 of 2: ribokinase (EC 2.7.1.15). Genes: rbsK (FM121_01650, A0A1X6WKG1)
  D-ribose + ATP = D-ribose 5-phosphate + ADP + H(+) [RHEA:13697]

Pathway: D-ribose degradation (carbohydrate metabolism) in Vagococcus fluvialis bH819.
